Phytoene biosynthesis in Pengzhenrongella frigida

Class: Carotenoid biosynthesis. Proteins placed by automatic annotation (unreviewed entries).

Other members. Genes: EUA98_08380 (A0A4Q5N062)
